Vancomycin resistance - Spongiibacter sp. IMCC21906
KEGG pathway spoi01502
Organism: Spongiibacter sp. IMCC21906 (Prokaryotes > Bacteria > other Gammaproteobacteria > Spongiibacter)
Derived from the reference map by orthology, which does not show that the pathway is active here.
Class: Human Diseases > Drug resistance: antimicrobial

## Genes
* IMCC21906_01219: D-alanine--D-alanine ligase [K01921; EC 6.3.2.4]
* IMCC21906_01974: alanine racemase [K01775; EC 5.1.1.1]
* IMCC21906_01213: UDP-N-acetylmuramoyl-tripeptide--D-alanyl-D-alanine ligase [K01929; EC 6.3.2.10]
* IMCC21906_01214: Phospho-N-acetylmuramoyl-pentapeptide-transferase [K01000; EC 2.7.8.13]
* IMCC21906_01217: UDP-N-acetylglucosamine-N-acetylmuramylpentapeptide N-acetylglucosamine transferase [K02563; EC 2.4.1.227]
